Organism: Halalkalibacterium halodurans C-125, genome GCF_000011145.1 (Bacilli); 1 of 15 orthologous groups of one pathway present.

- NuoL, Membrane H+-translocase/NADH:ubiquinone oxidoreductase subunit 5 (chain L)/Multisubunit Na+/H+ antiporter, MnhA subunit (COG1009; EC 7.1.1.2): AYT26_RS06875 (WP_010897486.1, 804 aa)
Not found in this genome: NuoB (COG0377), NuoD (COG0649), NuoK (COG0713), NuoA (COG0838), NuoJ (COG0839), NuoC (COG0852), NuoH (COG1005), NuoN (COG1007), NuoM (COG1008), NuoG (COG1034), NuoI (COG1143), NuoF (COG1894), NuoE (COG1905), NDUFA12 (COG3761)

Pathway or system: NADH dehydrogenase.
